Glycolysis/gluconeogenesis in Aeromonas bestiarum
Subsystem of Aeromonas_bestiarum_S23_bc23_testmultiplegenomes (TheMEMOLab/SalmonMicrobialGenomeAtlas_SMGA), a genome-scale metabolic model of Aeromonas bestiarum. It holds 38 reactions and 42 genes.

reaction | equation | compartment | EC | gene rule | PMID
6PHBG: 6-phospho-beta-glucosidase | H2O + Salicin 6-phosphate -> 2-(Hydroxymethyl)phenol + D-Glucose 6-phosphate | cytosol | 3.2.1.86 | Aeromonas_bestiarum_S23_bc23__testmultiplegenomes.RAST.CDS.1580 | -
PGI: Glucose-6-Phosphate Isomerase | D-Glucose 6-phosphate <-> D-Fructose 6-phosphate | cytosol | 5.3.1.9 | Aeromonas_bestiarum_S23_bc23__testmultiplegenomes.RAST.CDS.3602 | -
G6PI3: beta-D-Glucose 6-phosphate ketol-isomerase | beta-D-glucose 6-phosphate <-> D-Fructose 6-phosphate | cytosol | 5.3.1.9 | Aeromonas_bestiarum_S23_bc23__testmultiplegenomes.RAST.CDS.3602 | -
PFK: Phosphofructokinase | ATP + D-Fructose 6-phosphate -> ADP + D-Fructose 1,6-bisphosphate + H+ | cytosol | 2.7.1.11 | Aeromonas_bestiarum_S23_bc23__testmultiplegenomes.RAST.CDS.1283 | -
FBA: Fructose-Bisphosphate Aldolase | D-Fructose 1,6-bisphosphate <-> Dihydroxyacetone phosphate + Glyceraldehyde 3-phosphate | cytosol | 4.1.2.13 | Aeromonas_bestiarum_S23_bc23__testmultiplegenomes.RAST.CDS.2936 | -
TPI: Triose-Phosphate Isomerase | Dihydroxyacetone phosphate <-> Glyceraldehyde 3-phosphate | cytosol | 5.3.1.1 | Aeromonas_bestiarum_S23_bc23__testmultiplegenomes.RAST.CDS.1284 or Aeromonas_bestiarum_S23_bc23__testmultiplegenomes.RAST.CDS.226 | -
GAPD: Glyceraldehyde-3-Phosphate Dehydrogenase | Glyceraldehyde 3-phosphate + NAD+ + phosphate <-> 3-Phospho-D-glyceroyl phosphate + H+ + NADH | cytosol | 1.2.1.12, 1.2.1.59 | Aeromonas_bestiarum_S23_bc23__testmultiplegenomes.RAST.CDS.4407 | -
ACYP: Acylphosphatase | 3-Phospho-D-glyceroyl phosphate + H2O -> 3-Phospho-D-glycerate + H+ + phosphate | cytosol | 3.6.1.7 | Aeromonas_bestiarum_S23_bc23__testmultiplegenomes.RAST.CDS.1441 or Aeromonas_bestiarum_S23_bc23__testmultiplegenomes.RAST.CDS.1716 | -
PGK: Phosphoglycerate Kinase | 3-Phospho-D-glycerate + ATP <-> 3-Phospho-D-glyceroyl phosphate + ADP | cytosol | 2.7.2.3 | Aeromonas_bestiarum_S23_bc23__testmultiplegenomes.RAST.CDS.2937 | -
GAPD_NADP: D-Glyceraldehyde-3-phosphate:NADP+ oxidoreductase(phosphorylating) | Glyceraldehyde 3-phosphate + NADP+ + phosphate <-> 3-Phospho-D-glyceroyl phosphate + H+ + NADPH | cytosol | - | Aeromonas_bestiarum_S23_bc23__testmultiplegenomes.RAST.CDS.168 | -
PGM: Phosphoglycerate Mutase | D-Glycerate 2-phosphate <-> 3-Phospho-D-glycerate | cytosol | 5.4.2.1, 5.4.2.11, 5.4.2.12 | Aeromonas_bestiarum_S23_bc23__testmultiplegenomes.RAST.CDS.1310 or Aeromonas_bestiarum_S23_bc23__testmultiplegenomes.RAST.CDS.3466 | -
FBP: Fructose-Bisphosphatase | D-Fructose 1,6-bisphosphate + H2O -> D-Fructose 6-phosphate + phosphate | cytosol | 3.1.3.11 | Aeromonas_bestiarum_S23_bc23__testmultiplegenomes.RAST.CDS.1637 or Aeromonas_bestiarum_S23_bc23__testmultiplegenomes.RAST.CDS.3292 | -
PGMT: Phosphoglucomutase | D-Glucose 1-phosphate <-> D-Glucose 6-phosphate | cytosol | 5.4.2.2, 5.4.2.5, 5.4.2.8 | Aeromonas_bestiarum_S23_bc23__testmultiplegenomes.RAST.CDS.2062 | -
6PHBG2: Salicin 6 phosphate glucohydrolase | H2O + Salicin 6-phosphate -> 2-(Hydroxymethyl)phenol + beta-D-glucose 6-phosphate | cytosol | - | Aeromonas_bestiarum_S23_bc23__testmultiplegenomes.RAST.CDS.1580 | -
AB6PGH: Arbutin 6-phosphate glucohydrolase | Arbutin 6-phosphate + H2O -> D-Glucose 6-phosphate + Hydroquinone | cytosol | 3.2.1.86 | Aeromonas_bestiarum_S23_bc23__testmultiplegenomes.RAST.CDS.1580 | -
AB6PGH2: Arbutin 6-phosphate glucohydrolase | Arbutin 6-phosphate + H2O -> beta-D-glucose 6-phosphate + Hydroquinone | cytosol | - | Aeromonas_bestiarum_S23_bc23__testmultiplegenomes.RAST.CDS.1580 | -
ALCD2x: alcohol dehydrogenase (ethanol) | Ethanol + NAD+ <-> Acetaldehyde + H+ + NADH | cytosol | 1.1.1.1, 1.1.1.71 | (Aeromonas_bestiarum_S23_bc23__testmultiplegenomes.RAST.CDS.981 or Aeromonas_bestiarum_S23_bc23__testmultiplegenomes.RAST.CDS.2145) or Aeromonas_bestiarum_S23_bc23__testmultiplegenomes.RAST.CDS.2094 | -
ALDD2x: Aldehyde Dehydrogenase (Acetaldehyde, NAD) | Acetaldehyde + H2O + NAD+ -> Acetate + 2 H+ + NADH | cytosol | 1.2.1.3, 1.2.1.5 | Aeromonas_bestiarum_S23_bc23__testmultiplegenomes.RAST.CDS.2091 or Aeromonas_bestiarum_S23_bc23__testmultiplegenomes.RAST.CDS.2421 or Aeromonas_bestiarum_S23_bc23__testmultiplegenomes.RAST.CDS.3521 | -
ACCOAL2: Acetate:CoA ligase (ADP-forming) | Acetate + ATP + CoA -> Acetyl-CoA + ADP + phosphate | cytosol | - | Aeromonas_bestiarum_S23_bc23__testmultiplegenomes.RAST.CDS.1347 | -
PDHbr: pyruvate dehydrogenase (dihydrolipoamide) reversible | S-Acetyldihydrolipoamide + CoA <-> Acetyl-CoA + dihydrolipoamide | cytosol | 2.3.1.12, 2.3.1.168 | Aeromonas_bestiarum_S23_bc23__testmultiplegenomes.RAST.CDS.4183 | -
PDHc: pyruvate dehydrogenase (dihydrolipoamide dehydrogenase) | dihydrolipoamide + NAD+ -> H+ + lipoamide + NADH | cytosol | - | (Aeromonas_bestiarum_S23_bc23__testmultiplegenomes.RAST.CDS.4184 or Aeromonas_bestiarum_S23_bc23__testmultiplegenomes.RAST.CDS.2675) or Aeromonas_bestiarum_S23_bc23__testmultiplegenomes.RAST.CDS.4184 | -
ACS: Acetyl Coenzyme A Synthetase | Acetate + ATP + CoA -> Acetyl-CoA + AMP + Diphosphate | cytosol | 6.2.1.1 | Aeromonas_bestiarum_S23_bc23__testmultiplegenomes.RAST.CDS.187 or Aeromonas_bestiarum_S23_bc23__testmultiplegenomes.RAST.CDS.185 or Aeromonas_bestiarum_S23_bc23__testmultiplegenomes.RAST.CDS.186 | -
ALDD2y: Aldehyde Dehydrogenase (Acetaldehyde, NADP) | Acetaldehyde + H2O + NADP+ -> Acetate + 2 H+ + NADPH | cytosol | 1.2.1.-, 1.2.1.4, 1.2.1.5 | Aeromonas_bestiarum_S23_bc23__testmultiplegenomes.RAST.CDS.2601 or (Aeromonas_bestiarum_S23_bc23__testmultiplegenomes.RAST.CDS.3925 or Aeromonas_bestiarum_S23_bc23__testmultiplegenomes.RAST.CDS.3251) | -
BGLA1: 6-phospho-beta-glucosidase | 6-Phospho-beta-D-glucosyl-(1,4)-D-glucose + H2O -> D-Glucose 6-phosphate + D-glucose | cytosol | - | Aeromonas_bestiarum_S23_bc23__testmultiplegenomes.RAST.CDS.1580 | -
GALM1r: aldose 1-epimerase (glucose), reversible | beta D-glucose <-> D-glucose | cytosol | - | Aeromonas_bestiarum_S23_bc23__testmultiplegenomes.RAST.CDS.3894 | -
HEX1: Hexokinase (D-Glucose:ATP) | ATP + D-glucose -> ADP + D-Glucose 6-phosphate + H+ | cytosol | 2.7.1.1, 2.7.1.2 | Aeromonas_bestiarum_S23_bc23__testmultiplegenomes.RAST.CDS.2289 | -
ENO: Enolase | D-Glycerate 2-phosphate <-> H2O + Phosphoenolpyruvate | cytosol | 4.2.1.11 | Aeromonas_bestiarum_S23_bc23__testmultiplegenomes.RAST.CDS.2896 | -
PYK: Pyruvate Kinase | ADP + H+ + Phosphoenolpyruvate -> ATP + Pyruvate | cytosol | 2.7.1.40 | Aeromonas_bestiarum_S23_bc23__testmultiplegenomes.RAST.CDS.475 or Aeromonas_bestiarum_S23_bc23__testmultiplegenomes.RAST.CDS.2291 | -
PPS: phosphoenolpyruvate synthase | ATP + H2O + Pyruvate -> AMP + 2 H+ + Phosphoenolpyruvate + phosphate | cytosol | 2.7.9.2 | Aeromonas_bestiarum_S23_bc23__testmultiplegenomes.RAST.CDS.902 | -
r0122: GTP:Pyruvate O2-Phosphotransferase | GDP + H+ + Phosphoenolpyruvate -> GTP + Pyruvate | cytosol | - | Aeromonas_bestiarum_S23_bc23__testmultiplegenomes.RAST.CDS.2291 or Aeromonas_bestiarum_S23_bc23__testmultiplegenomes.RAST.CDS.475 | -
r0153: CTP:Pyruvate O2-Phosphotransferase | CDP + H+ + Phosphoenolpyruvate -> CTP + Pyruvate | cytosol | - | Aeromonas_bestiarum_S23_bc23__testmultiplegenomes.RAST.CDS.475 or Aeromonas_bestiarum_S23_bc23__testmultiplegenomes.RAST.CDS.2291 | -
r0165: UTP:Pyruvate O2-Phosphotransferase | H+ + Phosphoenolpyruvate + UDP -> Pyruvate + UTP | cytosol | - | Aeromonas_bestiarum_S23_bc23__testmultiplegenomes.RAST.CDS.2291 or Aeromonas_bestiarum_S23_bc23__testmultiplegenomes.RAST.CDS.475 | -
r0280: DATP:Pyruvate O2-Phosphotransferase | dADP + H+ + Phosphoenolpyruvate -> dATP + Pyruvate | cytosol | 2.7.1.40 | Aeromonas_bestiarum_S23_bc23__testmultiplegenomes.RAST.CDS.2291 or Aeromonas_bestiarum_S23_bc23__testmultiplegenomes.RAST.CDS.475 | -
r0413: DATP:Pyruvate O2-Phosphotransferase | dGDP + H+ + Phosphoenolpyruvate -> dGTP + Pyruvate | cytosol | - | Aeromonas_bestiarum_S23_bc23__testmultiplegenomes.RAST.CDS.475 or Aeromonas_bestiarum_S23_bc23__testmultiplegenomes.RAST.CDS.2291 | -
FRUK: fructose-1-phosphate kinase | ATP + D-Fructose 1-phosphate -> ADP + D-Fructose 1,6-bisphosphate + H+ | cytosol | 2.7.1.56 | Aeromonas_bestiarum_S23_bc23__testmultiplegenomes.RAST.CDS.1324 | -
GLGC: glucose-1-phosphate adenylyltransferase | ATP + D-Glucose 1-phosphate + H+ -> ADP alpha-D-glucoside(2-) + Diphosphate | cytosol | 2.7.7.27 | Aeromonas_bestiarum_S23_bc23__testmultiplegenomes.RAST.CDS.4246 or Aeromonas_bestiarum_S23_bc23__testmultiplegenomes.RAST.CDS.1685 or Aeromonas_bestiarum_S23_bc23__testmultiplegenomes.RAST.CDS.846 | -
PFK_2: Phosphofructokinase | ATP + D-Tagatose 6-phosphate -> ADP + H+ + D-Tagatose 1,6-biphosphate | cytosol | 2.7.1.11, 2.7.1.144, 2.7.1.56 | Aeromonas_bestiarum_S23_bc23__testmultiplegenomes.RAST.CDS.1283 | -
r0392: D-Glyceraldehyde:NAD+ Oxidoreductase Ec:1.2.1.3 | D-Glyceraldehyde + H2O + NAD+ <-> D-glycerate + 2 H+ + NADH | cytosol | - | Aeromonas_bestiarum_S23_bc23__testmultiplegenomes.RAST.CDS.3521 or Aeromonas_bestiarum_S23_bc23__testmultiplegenomes.RAST.CDS.2421 or Aeromonas_bestiarum_S23_bc23__testmultiplegenomes.RAST.CDS.2091 | -